# FSHR
Organism: Macaca mulatta

Ligands in cell-cell communication lists:
- CGA (Glycoprotein hormones alpha chain): listed by ConnectomeDB2025; inferred from the human pair; PMID 12374801, 15662415
- FSHB: listed by ConnectomeDB2025; inferred from the human pair; PMID 10395410